Organism: Paracoccus subflavus. Proteins placed by automatic annotation (unreviewed entries).

Member: glycine hydroxymethyltransferase (EC 2.1.2.1); D-alanine 2-hydroxymethyltransferase (EC 2.1.2.7). Genes: glyA (EYE42_11520, A0A4Q9FXZ7), glyA (EYE42_01590, A0A4Q9G578)
  (6R)-5,10-methylene-5,6,7,8-tetrahydrofolate + glycine + H2O = (6S)-5,6,7,8-tetrahydrofolate + L-serine [RHEA:15481]
  (6R)-5,10-methylene-5,6,7,8-tetrahydrofolate + D-alanine + H2O = 2-methylserine + (6S)-5,6,7,8-tetrahydrofolate [RHEA:10064]
Member: methylenetetrahydrofolate reductase (NADH) (EC 1.5.1.54); methylenetetrahydrofolate reductase [NAD(P)H] (EC 1.5.1.20). Genes: metF (EYE42_09695, A0A4V2JC76)
  (6S)-5-methyl-5,6,7,8-tetrahydrofolate + NAD(+) = (6R)-5,10-methylene-5,6,7,8-tetrahydrofolate + NADH + H(+) [RHEA:19821]
Member: formate--tetrahydrofolate ligase (EC 6.3.4.3). Genes: fhs (EYE42_01985, A0A4Q9GAR6)
  (6S)-5,6,7,8-tetrahydrofolate + formate + ATP = (6R)-10-formyltetrahydrofolate + ADP + phosphate [RHEA:20221]
Member: methylenetetrahydrofolate dehydrogenase (NADP(+)) (EC 1.5.1.5); methenyltetrahydrofolate cyclohydrolase (EC 3.5.4.9). Genes: folD (EYE42_13525, A0A4V2JBX7)
  (6R)-5,10-methylene-5,6,7,8-tetrahydrofolate + NADP(+) = (6R)-5,10-methenyltetrahydrofolate + NADPH [RHEA:22812]
  (6R)-5,10-methenyltetrahydrofolate + H2O = (6R)-10-formyltetrahydrofolate + H(+) [RHEA:23700]

Pathway: tetrahydrofolate interconversion (one-carbon metabolism) in Paracoccus subflavus.
